EMBL GEMs Capnocytophaga gingivalis ATCC 33624: Nucleotide Metabolism
Organism: Capnocytophaga gingivalis ATCC 33624
4 reactions and 4 genes.
The model file names no subsystems; reactions are grouped by the subsystem or pathway that their identifiers have in BiGG, VMH, KEGG or MetaCyc, so a group may be only a fragment of its pathway.

reaction | equation | compartment | EC | gene rule | PMID
Adenylate kinase (Inorganic triphosphate) | AMP + Inorganic triphosphate <-> ADP + Diphosphate | cytosol | 2.7.4.3 | CGC50_RS01255 [WP_002668425_1] | -
CMP deaminase | CMP + H+ + H2O -> Ammonium + UMP | cytosol | 3.5.4.12 | CGC50_RS12605 [WP_040359798_1] | -
CTP synthase  NH3 | ATP + Ammonium + UTP -> ADP + CTP + 2 H+ + Phosphate | cytosol | 6.3.4.2 | WP_002666263.1 | -
5-Methylcytosine aminohydrolase | H+ + H2O + 5-Methylcytosine <-> Ammonium + Thymine | cytosol | 3.5.4.1 | CGC50_RS02095 [WP_002667969_1] | -

Genes: CGC50_RS01255, CGC50_RS12605, WP_002666263.1, CGC50_RS02095